superpathway of pyrimidine deoxyribonucleoside salvage

Organism: Saccharum spontaneum
Source: WildsugarcaneCyc enzyme list, placed on PMN pathways by enzyme name (computationally predicted pathway/genome database)

Reaction steps:
[pyrimidine deoxyribonucleosides salvage]
1. H+ + H2O + 2'-deoxycytidine => 2'-deoxyuridine + ammonium (EC 3.5.4.5; CYTIDEAM-RXN)
   enzyme: deoxycytidine deaminase, encoded by SSPON.03G0007830-1A, SSPON.03G0007830-2B, SSPON.03G0007830-3D
2. 2'-deoxyuridine + ATP => H+ + dUMP + ADP (EC 2.7.1.145, 2.7.1.21; DURIDKI-RXN)
   no enzyme is linked to this step in the database
3. a 5,10-methylenetetrahydrofolate + dUMP => dTMP + a 7,8-dihydrofolate (EC 2.1.1.45; THYMIDYLATESYN-RXN)
   enzyme: thymidylate synthase, encoded by SSPON.01G0054020-2D, SSPON.06G0034840-1D, SSPON.07G0017650-1A, SSPON.07G0017660-1A, SSPON.07G0017630-4D, SSPON.07G0017640-3D, SSPON.06G0014140-1A, SSPON.07G0017650-2B, SSPON.06G0014140-2C
4. thymidine + ATP => H+ + dTMP + ADP (EC 2.7.1.145, 2.7.1.21; THYKI-RXN)
   enzyme: thymidine kinase, encoded by SSPON.01G0013200-3D, SSPON.07G0004330-1A, SSPON.01G0013200-2B, SSPON.01G0013200-1A
5. 2'-deoxycytidine + a nucleoside triphosphate => dCMP + a nucleoside diphosphate + H+ (EC 2.7.1.74; DEOXYCYTIDINE-KINASE-RXN)
   enzyme: 2'-deoxycytidine kinase, encoded by SSPON.03G0005150-1A, SSPON.03G0005150-1P, SSPON.03G0005150-2B, SSPON.02G0021280-1A, SSPON.01G0010210-2B, SSPON.03G0005150-3C, SSPON.03G0039680-1C, SSPON.01G0010210-1P, SSPON.01G0010210-3C, SSPON.01G0010210-1A
   follows step 1
[pyrimidine deoxyribonucleotide phosphorylation]
6. ATP + dCMP => ADP + dCDP (EC 2.7.4.25, 2.7.4.14, 2.7.4.13; RXN-7913)
   no enzyme is linked to this step in the database
7. ATP + dCDP => ADP + dCTP (EC 2.7.4.6; DCDPKIN-RXN)
   no enzyme is linked to this step in the database
8. ATP + dTMP => ADP + dTDP (EC 2.7.4.12, 2.7.4.13, 2.7.4.9; DTMPKI-RXN)
   enzyme: dTMP kinase, encoded by SSPON.03G0014960-1A, SSPON.02G0002420-1A, SSPON.02G0002420-1P, SSPON.03G0014960-1P, SSPON.03G0014960-2B, SSPON.02G0002420-2B, SSPON.03G0014960-3C, SSPON.02G0002420-3C
9. ATP + dTDP => ADP + dTTP (EC 2.7.4.6; DTDPKIN-RXN)
   no enzyme is linked to this step in the database

Genes (34): SSPON.03G0007830-1A, SSPON.03G0007830-2B, SSPON.03G0007830-3D, SSPON.01G0054020-2D, SSPON.06G0034840-1D, SSPON.07G0017650-1A, SSPON.07G0017660-1A, SSPON.07G0017630-4D, SSPON.07G0017640-3D, SSPON.06G0014140-1A, SSPON.07G0017650-2B, SSPON.06G0014140-2C, SSPON.01G0013200-3D, SSPON.07G0004330-1A, SSPON.01G0013200-2B, SSPON.01G0013200-1A, SSPON.03G0005150-1A, SSPON.03G0005150-1P, SSPON.03G0005150-2B, SSPON.02G0021280-1A, SSPON.01G0010210-2B, SSPON.03G0005150-3C, SSPON.03G0039680-1C, SSPON.01G0010210-1P, SSPON.01G0010210-3C, SSPON.01G0010210-1A, SSPON.03G0014960-1A, SSPON.02G0002420-1A, SSPON.02G0002420-1P, SSPON.03G0014960-1P, SSPON.03G0014960-2B, SSPON.02G0002420-2B, SSPON.03G0014960-3C, SSPON.02G0002420-3C

Identifier: PWY-7200
Pathway class: Pyrimidine Nucleotide Salvage
Sub-pathways: pyrimidine deoxyribonucleosides salvage; pyrimidine deoxyribonucleotide phosphorylation
Evidence in the reference record: computational

Summary (from the reference record of this pathway):
General Background Deoxyribonucleotides are synthesised de novo at the diphosphate level through reduction of the 2’-hydroxyl group of the corresponding ribonucleotides (see pyrimidine deoxyribonucleotides de novo biosynthesis I). This reduction is mediated by the key enzyme ribonucleoside-diphosphate reductase. The de novo synthesis of ribonucleotides is very expensive, and organisms have adapted to salvage potential precursors from their environment. Since nucleotides can not be imported into the cell due to the negative charge of the phosphate groups, salvage is limited to free bases and nucleosides. Salvage is very important for many types of organisms and cells. It has been shown that in quiescent or terminally differentiated mammalian cells, resting in the G0 phase, ribonucleotide reductase is not produced due to a block during transcription and the cells rely on salvage for deoxyribonucleotides for DNA repair [PMID 3044582, 1696835]. Similarly, the salvage pathway is the sole provider of deoxyribonucleotides to be used in DNA repair or mitochondrial DNA replication in G1 cells. Studies with the plant Arabidopsis thaliana showed that uracil salvage is necessary for early development [PMID 19563437] and that uridine salvage plays a crucial role in photoassimilate allocation and partioning [PMID 21828290]. The deoxyribonucleosides enter through the cell membrane by facilitated diffusion via a low affinity, high capacity, non-concentrative nucleoside carrier protein with a wide specificity, possessed by almost all animal cells [PMID 3048401]. The next step in the salvage pathway is the phosphorylation of the nucleosides to monophosphates. Once phosphorylation occurs, the nucleotides are trapped intracellularly due to their negative charge. About This Pathway Deoxyribonucleoside kinases salvage deoxyribonucleosides by phosphorylating them at the 5' position. The key enzymes in the salvage of pyrimidine deoxyribonucleosides are thymidine kinase (EC 2.7.1.21), (which also phosphorylates deoxyuridine) and deoxycytidine kinase (EC 2.7.1.74). This salvage pathway is well characterized in bacteria [PMID 402352], mammals [PMID 7494863], and plants [PMID 22897443]. Mammalian cells contain both of these kinases. In humans deoxycytidine kinase is encoded by the DCK gene, while two isozymes, encoded by TK1 and TK2, catalyze thymidine kinase activity [PMID 6281270, 8380161]. Arabidopsis thaliana posseses two thymidine kinase genes (TK1a and TK1b), and a broad substrate range deoxynucleoside kinase encoded by a single DNK gene that can phosphorylate both 2'-deoxyuridine and 2'-deoxycytidine [PMID 22897443]. Most eubacteria also employ this salvage pathway. However, some organisms, including Escherichia coli and Salmonella enterica enterica serovar Typhi, lack the enzyme that phosphorylates deoxycytidine. The yeast Saccharomyces cerevisiae does not have any deoxyribonucleoside kinases, and thus does not possess this pathway. In addition to these two kinases, the pathway also shows how 2'-deoxycytidine can be salvaged for the synthesis of deoxythymidine nucleotides. This is enabled by deamination to 2'-deoxyuridine, followed by phosphorylation by thymidine kinase to form dUMP. The latter can be converted directly to dTMP by the action of thymidylate synthase (EC 2.1.1.45). Once formed, the monophosphates are phosphorylated further to form the triphosphates that are required for DNA synthesis. dTMP is phosphorylated to the diphosphate form by a specific dTMP kinase (EC 2.7.4.9), while dCMP is phosphorylated in eukaryotes by the bifunctional UMP/CMP kinase (EC 2.7.4.14) and in prokaryotes by a dedicated (d)CMP kinase (EC 2.7.4.25). Both diphosphates, dUDP and dCDP, are phosphorylated to the triphosphate forms by the broad-substrate range nucleoside-diphosphate kinase (EC 2.7.4.6).
